# beta-Lactam resistance - Brucella pinnipedialis B2/94
KEGG pathway bpp01501
Organism: Brucella pinnipedialis B2/94 (Prokaryotes > Bacteria > Alphaproteobacteria > Brucella)
Derived from the reference map by orthology, which does not show that the pathway is active here.
Class: Human Diseases > Drug resistance: antimicrobial

The beta-lactam antibiotics are the most widely used group of antibiotics, which exert their effect by interfering with the structural crosslinking of peptidoglycans in bacterial cell walls. Over the past decades, a rapid increase in the number of beta-lactam-resistant clinical isolates is observed. Bacterial resistance to beta-lactam antibiotics can be achieved by any of the following strategies: producing inactivating enzymes called beta-lactamases, altering the beta-lactam targets of penicillin-binding proteins (PBPs), reducing transport of beta-lactams into the periplasmic space via changes in porins, and using the mechanisms for exclusion of beta-lactams by way of efflux pumps. Resistance may result from intrinsic properties of organisms, through gene mutations, and through plasmid- and transposon-specified genes.

Interactions and regulation (reference wiring, genes placed by orthology)
* beta-Lactam antibiotics inhibits BPI_I118 [mrcA]/BPI_I620 [mrcA]/BPI_I956 [mrcA], ftsI and the complex of BPI_I1135 [acrB] group (BPI_I1135 [acrB], BPI_I312 [acrB], BPI_I327 [acrB], BPI_II332 [acrB]) + BPI_I1136 [acrA] group (BPI_I1136 [acrA], BPI_I311 [acrA], BPI_I326 [acrA], BPI_II333 [acrA]) + BPI_I984 [tolC].
* beta-Lactam antibiotics indirectly activates BPI_II520 [oppA] group (BPI_II520 [oppA], BPI_II521 [oppA], BPI_II519 [oppB], BPI_II518 [oppC], BPI_II517 [oppF]).
* BPI_II520 [oppA] group indirectly activates BPI_I915 [nagZ].

Genes
* BPI_I915: beta-hexosaminidase A [K01207; EC 3.2.1.52]
* BPI_II520: oligopeptide ABC transporter, periplasmic oligopeptide-binding protein [K15580]
* BPI_II521: oligopeptide ABC transporter, periplasmic oligopeptide-binding protein [K15580]
* BPI_II519: oligopeptide ABC transporter, permease protein [K15581]
* BPI_II518: oligopeptide ABC transporter, permease protein [K15582]
* BPI_II517: oligopeptide ABC transporter, ATP-binding protein [K10823, K15583]
* BPI_I1136: RND family efflux transporter, MFP subunit [K03585]
* BPI_I311: transporter, putative [K03585]
* BPI_I326: efflux transporter, RND family, MFP subunit [K03585]
* BPI_II333: acriflavin resistance protein A [K03585]
* BPI_I1135: AcrB/AcrD/AcrF multidrug efflux protein [K18138]
* BPI_I312: AcrB/AcrD/AcrF multidrug efflux protein [K18138]
* BPI_I327: hydrophobe/amphiphile efflux-1 family protein [K18138]
* BPI_II332: hydrophobe/amphiphile efflux-1 family protein [K18138]
* BPI_I984: type I secretion outer membrane protein, TolC family [K12340]
* BPI_I118: 1A family penicillin-binding protein [K05366; EC 2.4.99.28, 3.4.16.4]
* BPI_I620: 1A family penicillin-binding protein [K05366; EC 2.4.99.28, 3.4.16.4]
* BPI_I956: penicillin-binding protein, 1A family [K05366; EC 2.4.99.28, 3.4.16.4]
* ftsI (BPI_I1489): cell division protein/penicillin-binding protein [K03587; EC 3.4.16.4]
